Cysteine and methionine metabolism - Peptoniphilus sp. ING2-D1G
KEGG pathway ped00270
Organism: Peptoniphilus sp. ING2-D1G (Prokaryotes > Bacteria > other Bacillota > Peptoniphilus)
Genes are placed on KEGG's reference pathway by orthology. The organism may not use every step.
Class: Metabolism > Amino acid metabolism

Methionine biosynthesis, aspartate => homoserine => methionine (module M00017, partly present)
(1) L-Aspartate => 4-Phospho-L-aspartate. ATP + L-Aspartate <=> ADP + 4-Phospho-L-aspartate (R00480, EC 2.7.2.4). Catalysed by aspartate kinase: ING2D1G_0358, lysC (ING2D1G_0500).
(2) 4-Phospho-L-aspartate => L-Aspartate 4-semialdehyde. L-Aspartate 4-semialdehyde + Orthophosphate + NADP+ <=> 4-Phospho-L-aspartate + NADPH + H+ (R02291, EC 1.2.1.11). Catalysed by aspartate-semialdehyde dehydrogenase: asd (ING2D1G_0495).
(3) L-Aspartate 4-semialdehyde <=> L-Homoserine. L-Homoserine + NAD+ <=> L-Aspartate 4-semialdehyde + NADH + H+ (R01773, EC 1.1.1.3). Catalysed by homoserine dehydrogenase: ING2D1G_0496. Alternatively: L-Homoserine + NADP+ <=> L-Aspartate 4-semialdehyde + NADPH + H+ (R01775, EC 1.1.1.3). Catalysed by homoserine dehydrogenase: ING2D1G_0496.
(4) L-Homoserine <=> O-Succinyl-L-homoserine. Succinyl-CoA + L-Homoserine <=> CoA + O-Succinyl-L-homoserine (R01777, EC 2.3.1.46). Catalysed by homoserine O-succinyltransferase/O-acetyltransferase: metA (ING2D1G_0311).
(5) O-Succinyl-L-homoserine => L-Cystathionine. Reaction R03260. No gene is listed for this step.
(6) From the product of step 3: L-Homoserine => O-Phospho-L-homoserine. ATP + L-Homoserine <=> ADP + O-Phospho-L-homoserine (R01771, EC 2.7.1.39). Catalysed by homoserine kinase: ING2D1G_0370.
(7) O-Phospho-L-homoserine => L-Cystathionine. Reaction R13363. No gene is listed for this step.
(8) L-Cystathionine => L-Homocysteine. L-Cystathionine + H2O <=> L-Homocysteine + Ammonia + Pyruvate (R01286, EC 4.4.1.13). Catalysed by cysteine-S-conjugate beta-lyase: ING2D1G_1577.
(9) L-Homocysteine => L-Methionine. Reaction R00946 or R04405. No gene is listed for this step.

Further reactions
* L-Methionine => S-Adenosyl-L-methionine. Orthophosphate + Diphosphate + S-Adenosyl-L-methionine <=> ATP + L-Methionine + H2O (R00177, EC 2.5.1.6). Catalysed by S-adenosylmethionine synthetase: metK (ING2D1G_1390).
* 5'-Methylthioadenosine => S-Methyl-5-thio-D-ribose 1-phosphate. 5'-Methylthioadenosine + Orthophosphate <=> Adenine + S-Methyl-5-thio-D-ribose 1-phosphate (R01402, EC 2.4.2.28). Catalysed by purine-nucleoside/S-methyl-5'-thioadenosine phosphorylase / adenosine deaminase: ING2D1G_0081.
* O-Acetyl-L-serine + Hydrogen sulfide => L-Cysteine. O-Acetyl-L-serine + Hydrogen sulfide <=> L-Cysteine + Acetate (R00897, EC 2.5.1.47). Catalysed by cysteine synthase: ING2D1G_1126.
* Methanethiol => L-Methionine. O-Acetyl-L-homoserine + Methanethiol <=> L-Methionine + Acetate (R00651, EC 2.5.1.49). Catalysed by O-acetylhomoserine (thiol)-lyase: ING2D1G_0310.
* 5'-Methylthioadenosine => 5'-S-Methyl-5'-thioinosine. 5'-Methylthioadenosine + H2O <=> 5'-S-Methyl-5'-thioinosine + Ammonia (R09660, EC 3.5.4.31). Catalysed by 5-methylthioadenosine/S-adenosylhomocysteine deaminase: mtaD (ING2D1G_0839).
* S-Inosyl-L-homocysteine => S-Adenosyl-L-homocysteine. S-Adenosyl-L-homocysteine + H2O <=> S-Inosyl-L-homocysteine + Ammonia (R00193, EC 3.5.4.28). Catalysed by 5-methylthioadenosine/S-adenosylhomocysteine deaminase: mtaD.
* L-Homoserine => O-Acetyl-L-homoserine. Acetyl-CoA + L-Homoserine <=> CoA + O-Acetyl-L-homoserine (R01776, EC 2.3.1.31). Catalysed by homoserine O-succinyltransferase/O-acetyltransferase: metA.
* O-Acetyl-L-homoserine => L-Homocysteine. O-Acetyl-L-homoserine + Hydrogen sulfide <=> L-Homocysteine + Acetate (R01287, EC 2.5.1.49). Catalysed by O-acetylhomoserine (thiol)-lyase: ING2D1G_0310.
* O-Acetyl-L-homoserine => L-Homocysteine. O-Acetyl-L-homoserine + Thiosulfate + Thioredoxin + H+ <=> L-Homocysteine + Sulfite + Thioredoxin disulfide + Acetate (R02026). Catalysed by O-acetylhomoserine (thiol)-lyase: ING2D1G_0310.
* 2-Oxobutanoate <=> (S)-2-Aminobutanoate. (S)-2-Aminobutanoate + 2-Oxoglutarate <=> 2-Oxobutanoate + L-Glutamate (R10991, EC 2.6.1.42). Catalysed by branched-chain amino acid aminotransferase: ilvE (ING2D1G_1212).
* (S)-2-Aminobutanoate => gamma-L-Glutamyl-L-2-aminobutyrate. ATP + L-Glutamate + (S)-2-Aminobutanoate <=> ADP + Orthophosphate + gamma-L-Glutamyl-L-2-aminobutyrate (R10993, EC 6.3.2.2). Catalysed by glutamate---cysteine ligase: ING2D1G_0464.
* L-Cysteine <=> Pyruvate. L-Cysteine + H2O <=> Hydrogen sulfide + Pyruvate + Ammonia (R00782, EC 4.4.1.13). Catalysed by cysteine-S-conjugate beta-lyase: ING2D1G_1577.
* 3-Sulfino-L-alanine => 3-Sulfinylpyruvate. 3-Sulfino-L-alanine + 2-Oxoglutarate <=> 3-Sulfinylpyruvate + L-Glutamate (R02619, EC 2.6.1.1). Catalysed by aspartate aminotransferase: ING2D1G_0033.
* Mercaptopyruvate => 3-Mercaptolactate. 3-Mercaptolactate + NAD+ <=> Mercaptopyruvate + NADH + H+ (R03104, EC 1.1.1.27). Catalysed by L-lactate dehydrogenase: ING2D1G_1205.
* L-Cysteine <=> Mercaptopyruvate. L-Cysteine + 2-Oxoglutarate <=> Mercaptopyruvate + Glutamate (R00896, EC 2.6.1.1). Catalysed by aspartate aminotransferase: ING2D1G_0033.
* L-Cysteate <=> 3-Sulfopyruvate. L-Cysteate + 2-Oxoglutarate <=> 3-Sulfopyruvate + L-Glutamate (R02433, EC 2.6.1.1). Catalysed by aspartate aminotransferase: ING2D1G_0033.
* L-Cystine => Thiocysteine. L-Cystine + H2O <=> Pyruvate + Ammonia + Thiocysteine (R02408, EC 4.4.1.13). Catalysed by cysteine-S-conjugate beta-lyase: ING2D1G_1577.
* L-Serine => Dehydroalanine. L-Serine <=> Dehydroalanine + H2O (R00590, EC 4.3.1.17). Catalysed by L-serine dehydratase: sdhA (ING2D1G_1458), sdhB (ING2D1G_1459).
* O-Phospho-L-serine <=> 3-Phosphonooxypyruvate. O-Phospho-L-serine + 2-Oxoglutarate <=> 3-Phosphonooxypyruvate + L-Glutamate (R04173, EC 2.6.1.52). Catalysed by phosphoserine aminotransferase: serC (ING2D1G_0181).
* 3-Phosphonooxypyruvate <=> 3-Phospho-D-glycerate. 3-Phospho-D-glycerate + NAD+ <=> 3-Phosphonooxypyruvate + NADH + H+ (R01513, EC 1.1.1.95). Catalysed by D-3-phosphoglycerate dehydrogenase / 2-oxoglutarate reductase: serA1 (ING2D1G_0036), serA3 (ING2D1G_0180), ING2D1G_0487, ING2D1G_1581.
* O-Phospho-L-serine => L-Cysteine. O-Phospho-L-serine + Hydrogen sulfide <=> L-Cysteine + Orthophosphate (R07274, EC 2.5.1.47). Catalysed by cysteine synthase: ING2D1G_1126.
